LILRB3
Organism: Homo sapiens
Evidence: text mining, prediction, high-throughput screens or automatic expansion of pathway diagrams; not curated as such by hand
Identifier: O75022
Protein name: Leukocyte immunoglobulin-like receptor subfamily B member 3

Text-mined or predicted regulation:
1. Transcription factors without a cited paper, each regulates transcription of LILRB3: CTCF [ENCODE-proximal]